RNA biosynthesis > RNA polymerase II-dependent transcription > SAGA transcription co-activator complex
Ostreococcus lucimarinus, MapMan bin assignment (Mercator4 X4, Ensembl Plants 39)

Identifier: 15.3.5
Parent bin: RNA biosynthesis > RNA polymerase II-dependent transcription
Child terms with annotated genes: RNA biosynthesis > RNA polymerase II-dependent transcription > SAGA transcription co-activator complex > GCN5/ADA4 component (1); RNA biosynthesis > RNA polymerase II-dependent transcription > SAGA transcription co-activator complex > ADA2 component (2); RNA biosynthesis > RNA polymerase II-dependent transcription > SAGA transcription co-activator complex > TRA1 component (1); RNA biosynthesis > RNA polymerase II-dependent transcription > SAGA transcription co-activator complex > SGF29 component (1); RNA biosynthesis > RNA polymerase II-dependent transcription > SAGA transcription co-activator complex > HAF/TAF1 component (1); RNA biosynthesis > RNA polymerase II-dependent transcription > SAGA transcription co-activator complex > TAF5 component (1); RNA biosynthesis > RNA polymerase II-dependent transcription > SAGA transcription co-activator complex > TAF6 component (1); RNA biosynthesis > RNA polymerase II-dependent transcription > SAGA transcription co-activator complex > TAF9 component (1); RNA biosynthesis > RNA polymerase II-dependent transcription > SAGA transcription co-activator complex > TAF10 component (1); RNA biosynthesis > RNA polymerase II-dependent transcription > SAGA transcription co-activator complex > TAF12 component (1); RNA biosynthesis > RNA polymerase II-dependent transcription > SAGA transcription co-activator complex > SPT3/TAF13 component (1)

RNA biosynthesis > RNA polymerase II-dependent transcription > SAGA transcription co-activator complex > GCN5/ADA4 component (1):
HAG3501

RNA biosynthesis > RNA polymerase II-dependent transcription > SAGA transcription co-activator complex > ADA2 component (2):
- HXA3502 (predicted protein)
- HXA3501 (predicted protein)

RNA biosynthesis > RNA polymerase II-dependent transcription > SAGA transcription co-activator complex > TRA1 component (1):
OSTLU_42472

RNA biosynthesis > RNA polymerase II-dependent transcription > SAGA transcription co-activator complex > SGF29 component (1):
OSTLU_24552

RNA biosynthesis > RNA polymerase II-dependent transcription > SAGA transcription co-activator complex > HAF/TAF1 component (1):
- OSTLU_16923 (predicted protein)

RNA biosynthesis > RNA polymerase II-dependent transcription > SAGA transcription co-activator complex > TAF5 component (1):
TAFV3501

RNA biosynthesis > RNA polymerase II-dependent transcription > SAGA transcription co-activator complex > TAF6 component (1):
OSTLU_41510

RNA biosynthesis > RNA polymerase II-dependent transcription > SAGA transcription co-activator complex > TAF9 component (1):
- OSTLU_8314 (predicted protein)

RNA biosynthesis > RNA polymerase II-dependent transcription > SAGA transcription co-activator complex > TAF10 component (1):
OSTLU_9028

RNA biosynthesis > RNA polymerase II-dependent transcription > SAGA transcription co-activator complex > TAF12 component (1):
- OSTLU_28936 (predicted protein)

RNA biosynthesis > RNA polymerase II-dependent transcription > SAGA transcription co-activator complex > SPT3/TAF13 component (1):
OSTLU_9714
